MapMan bin: Cell division > meiotic recombination > meiotic crossover > RTR Holliday junction dissolution complex > helicase component RecQ4A
Species: Solanum lycopersicum
Database: MapMan bin assignment (MapMan store resource 539)
Identifier: 13.3.5.3.1
Parent bin: Cell division > meiotic recombination > meiotic crossover > RTR Holliday junction dissolution complex

Genes assigned to this bin (1):
- LOC101260976 (ATP-dependent DNA helicase Q-like 4A)
